Protein lipoylation via exogenous pathway in Protopolystoma xenopodis

Class: Protein modification. Proteins placed by automatic annotation (unreviewed entries).

Other members. Genes: PXEA_LOCUS28539 (A0A448XF28)
